Naphthalene degradation - Clostridium beijerinckii NCIMB 8052
KEGG pathway cbe00626
Organism: Clostridium beijerinckii NCIMB 8052 (Prokaryotes > Bacteria > Clostridia > Clostridium)
Derived from the reference map by orthology, which does not show that the pathway is active here.
Class: Metabolism > Xenobiotics biodegradation and metabolism

Reactions
- 1-Hydroxymethylnaphthalene => 1-Naphthaldehyde. 1-Hydroxymethylnaphthalene + NAD+ <=> 1-Naphthaldehyde + NADH + H+ (R06917, EC 1.1.1.1). Catalysed by acetaldehyde dehydrogenase / alcohol dehydrogenase: Cbei_0305.
- (2-Naphthyl)methanol => 2-Naphthaldehyde. (2-Naphthyl)methanol + NAD+ <=> 2-Naphthaldehyde + NADH + H+ (R06927, EC 1.1.1.1). Catalysed by acetaldehyde dehydrogenase / alcohol dehydrogenase: Cbei_0305.
